KBase model GCF_001477655.1: Exchange and demand reactions
Organism: Methanobrevibacter millerae
52 reactions.

Boundary reactions, extracellular space, leaves the system: CO2; Gly-Gln; L-Alanine; Gly-Tyr; Gly-Phe; ala-L-asp-L; Gly-Leu; Gly-Cys; ala-L-glu-L; Nitrate; Hg2+; gly-glu-L; met-L-ala-L; HYXN; Ala-His; Gly-Met; Taurine; Cys-Gly; Formate; ala-L-Thr-L; L-Glutamine; Ala-Gln; Cd2+; gly-pro-L; L-alanylglycine; Ala-Leu; BIOT; gly-asn-L; L-Glutamate; gly-asp-L; L-Arabinose; Pb; L-Proline.
Boundary reactions, extracellular space, both ways: Fe2+; Co2+; Mg; Zn2+; Mn2+; Cl-; fe3; D-Glucose; NH3; Na+; Phosphate; Ca2+; K+; O2; H+; H2O; Cu2+; Sulfate.
Boundary reactions, cytosol, leaves the system: Biomass.